Organism: Saccharum spontaneum
Source: MapMan bin assignment (PLAZA 5.0)

Genes assigned to this bin (4):
Sspon.01G0030310-1A, Sspon.01G0030310-2B, Sspon.01G0030430-1A, Sspon.01G0030430-2D

MapMan bin: Coenzyme metabolism > FMN/FAD biosynthesis > FAD synthetase (RibF)
Identifier: 7.10.11
Parent bin: Coenzyme metabolism > FMN/FAD biosynthesis
